L-methionine biosynthesis via de novo pathway in Oceanobacillus iheyensis HTE831

Class: Amino-acid biosynthesis. Proteins placed by automatic annotation (unreviewed entries).

Sub-pathway: L-homoserine from L-aspartate
Step 1 of 3: aspartate kinase (EC 2.7.2.4). Genes: OB1871 (Q8EQ50), dapG (Q8EQT0)
  L-aspartate + ATP = 4-phospho-L-aspartate + ADP [RHEA:23776]
Step 2 of 3: aspartate-semialdehyde dehydrogenase (EC 1.2.1.11). Genes: asd (Q8EQT1)
  L-aspartate 4-semialdehyde + phosphate + NADP(+) = 4-phospho-L-aspartate + NADPH + H(+) [RHEA:24284]
Step 3 of 3: homoserine dehydrogenase (EC 1.1.1.3). Genes: OB0466 (Q8ESZ9)
  L-homoserine + NADP(+) = L-aspartate 4-semialdehyde + NADPH + H(+) [RHEA:15761]
